Clusters of the STRING functional association network
Organism: Fonticula alba

Mixed, incl. Maturation of LSU-rRNA from tricistronic rRNA transcript (SSU-rRNA, 5.8S rRNA, LSU-rRNA), and PUA domain superfamily: H696_05211, H696_04530, H696_04370, H696_04599, H696_04532, H696_03853, H696_04607, H696_03476, H696_01118, H696_02044, H696_00876
Mixed, incl. PUA domain superfamily, and Bacterial Fmu (Sun)/eukaryotic nucleolar NOL1/Nop2p, conserved site: H696_04599, H696_04532, H696_03853, H696_04607, H696_03476, H696_00876
Maturation of LSU-rRNA from tricistronic rRNA transcript (SSU-rRNA, 5.8S rRNA, LSU-rRNA), and Domain of unknown function DUF4217: H696_05211, H696_04530, H696_04370, H696_01118, H696_02044
Mixed, incl. Ribosome localization, and Ribosomal protein S8e: H696_05328, EIF6, H696_03495, H696_04099, H696_01804, H696_00445, H696_01371, H696_00756, H696_00326, H696_00814
Mixed, incl. Ribosomal protein S8e, and Ribosomal protein L24e-related: H696_05328, EIF6, H696_01804, H696_01371, H696_00326
Mixed, incl. Domain of unknown function DUF4217, and ATP-dependent RNA helicase DEAD-box, conserved site: H696_04010, H696_02797, H696_01633, H696_00592, H696_00124
Mixed, incl. Leucine-rich repeat, typical subtype, and ANK repeat: H696_05708, H696_05581, H696_05456, H696_05826, H696_04773, H696_05217, H696_04765, H696_05236, H696_04946, H696_05245, H696_05274, H696_05273, H696_04657, H696_04799, H696_04393, H696_04056, H696_03834, H696_03303, H696_04109, H696_03704, H696_03451, H696_03534, H696_02648, H696_02661, H696_02611, H696_02891, H696_03087, H696_02804, H696_03554, H696_01982, H696_02622, H696_03042, H696_02246, H696_03204, H696_02358, H696_02072, H696_01557, H696_01561, H696_01720, H696_01295, H696_01375, H696_00084, H696_00145, H696_01111, H696_00205, H696_00728, H696_00762, H696_00379, H696_00430, H696_00899, H696_00744, H696_00950
Mixed, incl. NLE (NUC135) domain, and Ras GTPase GNL1-like: H696_06039, H696_06040, H696_05133, H696_05810, H696_04105, H696_01463
Small-subunit processome, and Ribosome biogenesis in eukaryotes: H696_06175, H696_06358, H696_05811, H696_06177, H696_05460, H696_04748, H696_05710, H696_04787, H696_05284, H696_05035, H696_05039, H696_04232, H696_04268, H696_04344, H696_04243, H696_05198, H696_04480, H696_04416, H696_04589, H696_04606, H696_05041, H696_03921, H696_04655, H696_03865, H696_04112, H696_03867, H696_03508, H696_03774, H696_03458, H696_01857, H696_03084, H696_02789, H696_02454, H696_02045, H696_01109, H696_02210, H696_02337, H696_01441, H696_01089, H696_01667, H696_01519, H696_01693, H696_00363, H696_01385, H696_01803, H696_00988, H696_00706
Small-subunit processome, and Regulation of transcription by RNA polymerase I: H696_06175, H696_06358, H696_05811, H696_06177, H696_05460, H696_04748, H696_05710, H696_04787, H696_05284, H696_05035, H696_05039, H696_04232, H696_04268, H696_04344, H696_05198, H696_04480, H696_04416, H696_04606, H696_05041, H696_03921, H696_04655, H696_03867, H696_03508, H696_03774, H696_01857, H696_03084, H696_02789, H696_02454, H696_01109, H696_02210, H696_01441, H696_01089, H696_01667, H696_01519, H696_01693, H696_00988, H696_00706
Small-subunit processome, and Regulation of transcription by RNA polymerase I: H696_06175, H696_05811, H696_05460, H696_04748, H696_05710, H696_04787, H696_05284, H696_05035, H696_05039, H696_04232, H696_04268, H696_04344, H696_05198, H696_04480, H696_04416, H696_05041, H696_03921, H696_04655, H696_03867, H696_03508, H696_03774, H696_01857, H696_03084, H696_02789, H696_02454, H696_01109, H696_01441, H696_01089, H696_01667, H696_01519, H696_00988, H696_00706
Mixed, incl. Leucine-rich repeat, typical subtype, and ANK repeat: H696_05708, H696_05581, H696_05456, H696_05826, H696_04773, H696_05217, H696_04765, H696_05236, H696_04946, H696_05245, H696_05274, H696_05273, H696_04657, H696_04799, H696_03834, H696_03303, H696_04109, H696_03704, H696_03451, H696_03534, H696_02648, H696_02661, H696_02611, H696_02891, H696_03087, H696_02804, H696_01982, H696_02622, H696_03042, H696_03204, H696_02358, H696_02072, H696_01557, H696_01561, H696_01720, H696_01295, H696_01375, H696_00145, H696_01111, H696_00205, H696_00728, H696_00762, H696_00379, H696_00899, H696_00744, H696_00950
Small-subunit processome, and Regulation of transcription by RNA polymerase I: H696_06175, H696_05811, H696_05460, H696_04748, H696_05710, H696_04787, H696_05039, H696_04232, H696_04268, H696_04344, H696_04480, H696_04416, H696_05041, H696_03921, H696_04655, H696_03867, H696_03508, H696_03774, H696_01857, H696_03084, H696_02789, H696_02454, H696_01109, H696_01089, H696_01519, H696_00988, H696_00706
90S preribosome, and Box C/D RNP complex: H696_05811, H696_05710, H696_04787, H696_05039, H696_04232, H696_04344, H696_04480, H696_04416, H696_05041, H696_03921, H696_03867, H696_03508, H696_03084, H696_02789, H696_02454, H696_01109, H696_01519, H696_00988, H696_00706
Mixed, incl. Box C/D RNP complex, and Regulation of transcription by RNA polymerase I: H696_05710, H696_04787, H696_05039, H696_04344, H696_04480, H696_04416, H696_05041, H696_03867, H696_02789, H696_02454, H696_00988, H696_00706
Mixed, incl. Regulation of transcription by RNA polymerase I, and AARP2CN (NUC121) domain: H696_05710, H696_04344, H696_04480, H696_04416, H696_05041, H696_02454, H696_00706
Mixed, incl. Leucine-rich repeat, typical subtype, and Protein phosphatase: H696_05581, H696_05456, H696_05826, H696_04773, H696_05217, H696_04765, H696_05236, H696_05245, H696_05274, H696_03834, H696_03303, H696_04109, H696_02648, H696_02661, H696_02891, H696_03087, H696_02804, H696_01982, H696_02622, H696_02358, H696_01557, H696_01375, H696_00145, H696_00205, H696_00728, H696_00762, H696_00379, H696_00744, H696_00950
Mixed, incl. NUC153 domain, and Sas10/Utp3/C1D family: H696_06175, H696_05460, H696_04748, H696_04268, H696_03774, H696_01089
Small-subunit processome, and Krr1, KH1 domain: H696_04243, H696_04589, H696_03865, H696_04112, H696_03458, H696_02045, H696_02337, H696_00363, H696_01385, H696_01803
Mixed, incl. PIN domain, and Krr1, KH1 domain: H696_03865, H696_02337, H696_00363, H696_01385, H696_01803
Mixed, incl. Leucine-rich repeat, typical subtype, and Protein phosphatase: H696_05581, H696_05456, H696_05826, H696_04773, H696_05217, H696_04765, H696_05245, H696_03303, H696_04109, H696_02648, H696_02661, H696_02891, H696_03087, H696_02804, H696_01982, H696_02358, H696_01375, H696_00145, H696_00205, H696_00728, H696_00762, H696_00379, H696_00744, H696_00950
Exosome (RNase complex): H696_03898, H696_04038, H696_03964, H696_01850, H696_02205, H696_02828, H696_02181, H696_01275, H696_01812, H696_00695, H696_00341, H696_00669
rRNA 3-end processing: H696_03898, H696_01850, H696_02205, H696_01275, H696_00695, H696_00341, H696_00669
Mixed, incl. Leucine-rich repeat, typical subtype, and Tyrosine-protein kinase ephrin type A/B receptor-like: H696_05826, H696_04773, H696_05217, H696_04765, H696_05245, H696_03303, H696_02648, H696_02661, H696_02891, H696_02804, H696_01982, H696_01375, H696_00145, H696_00205, H696_00762, H696_00744, H696_00950
Mixed, incl. NUC153 domain, and Initiation factor eIF-4 gamma, MA3: H696_03404, H696_03533, H696_03462, H696_01904, H696_00842
Mixed, incl. Protein arginine N-methyltransferase, and Preribosome, small subunit precursor: H696_06206, H696_05908, H696_05820, H696_04947, H696_04240, H696_04896, H696_04537, H696_03752, H696_04597, H696_03927, H696_04098, H696_02630, H696_03149, H696_01986, H696_02303, H696_01604, H696_01288, H696_00821
Preribosome, small subunit precursor, and RIO kinase: H696_05908, H696_05820, H696_04537, H696_04597, H696_03927, H696_04098, H696_02630, H696_01986, H696_02303, H696_01604
Preribosome, small subunit precursor: H696_05820, H696_04537, H696_04597, H696_04098, H696_02303
Mixed, incl. Leucine-rich repeat, typical subtype, and Regulation of cell migration: H696_05826, H696_04773, H696_05217, H696_04765, H696_05245, H696_03303, H696_02891, H696_02804, H696_01982, H696_01375, H696_00205, H696_00744
Protein arginine N-methyltransferase, and ATP-dependent RNA helicase DEAD-box, conserved site: H696_06206, H696_04947, H696_04896, H696_01288, H696_00821
tRNA methylation: H696_06227, H696_05654, H696_05288, H696_03771, H696_03744, H696_02591, H696_02190, H696_00197, H696_00903, H696_00276, H696_00311, H696_00813
Mixed, incl. Cognition, and Leucine-rich repeat: H696_05826, H696_05245, H696_03303, H696_02891, H696_02804, H696_01375, H696_00744
tRNA methyltransferase complex, and tRNA (guanine-N7-)-methyltransferase activity: H696_06227, H696_05654, H696_02591, H696_00311, H696_00813
Box H/ACA RNP complex, and Box H/ACA snoRNP assembly: H696_04293, H696_03448, H696_02081, H696_01953, H696_00953, H696_00965
Mixed, incl. SpoU rRNA Methylase family, and Pseudouridine synthase activity: H696_06359, H696_05487, H696_05616, H696_05226, H696_04779, H696_04752, H696_04775, H696_04255, H696_03794, H696_04538, H696_03161, H696_01902, H696_02833, H696_00286, H696_00890
Enzyme-directed rRNA pseudouridine synthesis, and EngB-type guanine nucleotide-binding (G) domain: H696_05487, H696_05616, H696_04752, H696_04775, H696_01902
rRNA methylation, and Regulation of ribosome biogenesis: H696_05226, H696_04779, H696_04255, H696_03794, H696_00286, H696_00890
TRAMP complex, and Zinc finger, CCHC-type: H696_04472, H696_05249, H696_04074, H696_02767, H696_01291, H696_00463, H696_00968
Eukaryotic translation initiation factor 2B complex, and Histidyl-tRNA synthetase: H696_05259, H696_04054, H696_03115, H696_02038, H696_02504, H696_01026, H696_01468, H696_01264, H696_00183, H696_00582, H696_00676
Eukaryotic translation initiation factor 2B complex: H696_05259, H696_04054, H696_01026, H696_01468, H696_00183, H696_00676
